Organism: Spirosoma sordidisoli. Proteins placed by automatic annotation (unreviewed entries).

Sub-pathway: D-ribose 5-phosphate from beta-D-ribopyranose
Step 2 of 2: ribokinase (EC 2.7.1.15). Genes: rbsK (EQG79_02120, A0A4Q2UVK8)
  D-ribose + ATP = D-ribose 5-phosphate + ADP + H(+) [RHEA:13697]

Pathway: D-ribose degradation (carbohydrate metabolism) in Spirosoma sordidisoli.
